EMBL GEMs Paracoccus tibetensis CGMCC 1 8925: genome-scale metabolic model of Paracoccus tibetensis CGMCC 1 8925
Built automatically with CarveMe from the RefSeq genome (Machado et al. 2018, PMID 30192979).

The model has 1662 reactions, 1204 metabolites and 861 genes. Metabolites by compartment: cytosol 842, periplasm 206, extracellular space 156.
The model file names no subsystems; reactions are grouped by the subsystem or pathway that their identifiers have in BiGG, VMH, KEGG or MetaCyc, so a group may be only a fragment of its pathway.

Subsystems (reactions, genes):
- Exchange and demand reactions: 154, 0
- Transport, Inner Membrane: 132, 113
- Cofactor and Prosthetic Group Biosynthesis: 118, 94
- Glycerophospholipid metabolism: 113, 15
- Cell Envelope Biosynthesis: 110, 49
- Alternate Carbon Metabolism: 104, 80
- Nucleotide Salvage Pathway: 96, 52
- Transport, Outer Membrane Porin: 84, 6
- Transport: 58, 77
- Membrane Lipid Metabolism: 58, 27
- Inorganic Ion Transport and Metabolism: 40, 33
- Murein Recycling: 28, 19
- Transport, extracellular: 28, 21
- Arginine and proline metabolism: 27, 28
- Tyrosine, Tryptophan, and Phenylalanine Metabolism: 22, 25
- Glycolysis / Gluconeogenesis: 21, 25
- Purine and Pyrimidine Biosynthesis: 20, 21
- Transport, Outer Membrane: 18, 6
- Valine, leucine, and isoleucine metabolism: 17, 15
- Oxidative Phosphorylation: 17, 26
- Lysine metabolism: 16, 11
- PHAs Metabolism: 16, 2
- Aromatic Compounds Degradation, B Ketoadipate pathway: 16, 12
- Methionine Metabolism: 14, 12
- Carbohydrates and related molecules: 12, 7
- Histidine metabolism: 12, 12
- Threonine and Lysine Metabolism: 12, 16
- Pentose phosphate pathway: 12, 9
- Folate Metabolism: 12, 11
- Reactions with no subsystem: 11, 9
- Lipopolysaccharide Biosynthesis / Recycling: 11, 10
- Murein Biosynthesis: 11, 8
- Citric Acid Cycle: 10, 10
- Cysteine Metabolism: 10, 14
- Glycine and Serine Metabolism: 10, 10
- Nitrogen metabolism: 8, 7
- Tyrosine metabolism: 7, 7
- Nucleotides and nucleic acids: 7, 6
- Amino acids and related molecules: 7, 6
- 4 hydroxyphenylacetate catabolism: 6, 6
- Vitamins and Cofactor Biosynthesis: 6, 4
- Pyruvate metabolism: 6, 8
- Amino Acid Metabolism: 6, 6
- Anaplerotic Reactions: 6, 8
- Lipids: 5, 1
- Alanine and Aspartate Metabolism: 5, 7
- Aromatic Compound degradation: 5, 3
- Central Metabolism: 5, 8
- Glutamate metabolism: 5, 6
- NAD Metabolism: 5, 3
- Nucleotides: 4, 2
- Methylglyoxal Metabolism: 4, 7
- Valine, leucine and isoleucine degradation: 4, 2
- Glyoxylate and dicarboxylate metabolism: 4, 5
- Fatty Acid Degradation: 3, 4
- Riboflavin metabolism: 3, 4
- TCA cycle: 3, 4
- Glycerolipid metabolism: 3, 5
- Sulfur metabolism: 3, 3
- Membrane bioenergetics: 3, 1
- Pyrimidine catabolism: 3, 2
- Polyprenyl Metabolism: 3, 2
- Fatty acid activation: 3, 3
- Fructose and mannose metabolism: 3, 3
- Phosphate and sulfur: 3, 1
- Glycine, serine, alanine, and threonine metabolism: 3, 3
- Pentose and glucuronate interconversions: 3, 2
- Propanoate metabolism: 2, 3
- Nucleotide Metabolism: 2, 2
- Purine metabolism: 2, 2
- ATP-driven transport: 2, 4
- Glycine, serine and threonine metabolism: 2, 3
- Alternate Carbon and Nitrogen source, Amines and Polyamines Metabolism: 2, 2
- Aromatic Compounds Degradation, Toluene Pathway: 2, 1
- Other Amino Acid Metabolism: 2, 2
- Folate biosynthesis: 2, 1
- Galactose metabolism: 2, 0
- Glyoxylate Metabolism: 2, 2
- Putative Transporters: 2, 1
- Sugar Metabolism: 2, 1
- Biomass and maintenance functions: 2, 3
- Pyrimidine metabolism: 2, 2
- Respiration: 2, 2
- Benzoate degradation: 1, 2
- Urea cycle and metabolism of amino groups: 1, 1
- Coenzymes and prosthetic groups: 1, 1
- IMP Biosynthesis: 1, 2
- Stickland Reaction: 1, 1
- Redox Metabolism: 1, 1
- Other function: 1, 1
- Tetrahydrobiopterin: 1, 0
- Methane metabolism: 1, 8
- Photosynthesis: 1, 0
- Glycolysis: 1, 2
- One carbon pool by folate: 1, 0
- Glutathione metabolism: 1, 1
- Butanoate metabolism: 1, 1
- Terpenoid backbone biosynthesis: 1, 2
- Channel-type facilitator: 1, 6
- Starch and sucrose metabolism: 1, 2
- Inositol phosphate metabolism: 1, 0
- 1 2 Propanediol Catabolism: 1, 1
- Inositol Metabolism: 1, 1
- Energy Metabolism: 1, 1
- Other: 1, 0
- ORN transport: 1, 4
- Aromatic Acid Breakdown: 1, 1
- Homogentisate Pathway: 1, 1
- Vitamin B6 metabolism: 1, 1
- Pyridoxine Metabolism: 1, 1
- PEP-dependent transporter: 1, 0
- Secondary transporters: 1, 0
- Alanine, aspartate and glutamate metabolism: 1, 1
- Oxidoreduction of electron transfer metabolites: 1, 1
- SUCC transport: 1, 1
- Sulfur Cysteine and methionine metabolism: 1, 0
- Tryptophan metabolism: 1, 3
- UREA CYCLE: 1, 7
- Transport, ABC system: 1, 5

Biomass reaction Biomass reaction: 0.000215957 10-Formyltetrahydrofolate + 0.497466 L-Alanine + 0.000215957 S-Adenosyl-L-methionine + 0.286451 L-Arginine + 0.233442 L-Asparagine + 0.233442 L-Aspartate + 52.4155 ATP + 0.00504062 Calcium + 0.00504062 Chloride + 0.000557809 Coenzyme A + 9.68419e-05 Co2+ + 0.129292 CTP + 0.000686609 Cu2+ + 0.0886878 L-Cysteine + 0.0253397 DATP + 0.0261638 DCTP + 0.0261638 DGTP + 0.0253397 DTTP + 0.000215957 Flavin adenine dinucleotide oxidized + 0.00650293 Fe2+ + 0.00756142 Fe3+ + 0.254849 L-Glutamine + 0.254849 L-Glutamate + 0.59329 Glycine + 0.208303 GTP + 47.0666 H2O + 0.0917461 L-Histidine + 0.281354 L-Isoleucine + 0.189029 Potassium + 0.436303 L-Leucine + 0.332324 L-Lysine + 0.148832 L-Methionine + 0.00840103 Magnesium + 0.000215957 5,10-Methylenetetrahydrofolate + 0.000669178 Mn2+ + 9.68419e-05 Menaquinol 8 + 0.00177318 Nicotinamide adenine dinucleotide + 0.000432883 Nicotinamide adenine dinucleotide phosphate + 0.179414 L-Phenylalanine + 0.214074 L-Proline + 0.000215957 Pyridoxal 5'-phosphate + 0.000215957 Riboflavin + 0.208977 L-Serine + 0.004201 Sulfate + 0.000215957 5,6,7,8-Tetrahydrofolate + 0.000215957 Thiamine diphosphate + 0.245675 L-Threonine + 0.0550478 L-Tryptophan + 0.133541 L-Tyrosine + 0.0968419 Undecaprenyl-diphospho-N-acetylmuramoyl-(N-acetylglucosamine)-L-ala-D-glu-meso-2,6-diaminopimeloyl-D-ala-D-ala + 0.139553 UTP + 0.409798 L-Valine + 0.000330231 Zinc => 52.2462 ADP + 52.2462 H+ + 52.242 Phosphate + 0.749462 Diphosphate